Alpha-ribazole biosynthesis in Aeromicrobium phoceense

Class: Nucleoside biosynthesis. Proteins placed by automatic annotation (unreviewed entries).

Sub-pathway: alpha-ribazole from 5,6-dimethylbenzimidazole
Step 1 of 2: nicotinate-nucleotide--dimethylbenzimidazole phosphoribosyltransferase (EC 2.4.2.21). Genes: cobT (H1W00_04900, A0A838X8H5)
  5,6-dimethylbenzimidazole + nicotinate beta-D-ribonucleotide = alpha-ribazole 5'-phosphate + nicotinate + H(+) [RHEA:11196]
